Nicotinate and nicotinamide metabolism - Lonsdalea britannica
KEGG pathway lbq00760
Organism: Lonsdalea britannica (Prokaryotes > Bacteria > Enterobacteria > Lonsdalea)
Genes are placed on KEGG's reference pathway by orthology. The organism may not use every step.
Class: Metabolism > Metabolism of cofactors and vitamins

[Reactions]
Nicotinate D-ribonucleotide <=> Deamino-NAD+. ATP + Nicotinate D-ribonucleotide <=> Diphosphate + Deamino-NAD+ (R03005, EC 2.7.7.1, 2.7.7.18). Catalysed by nicotinate-nucleotide adenylyltransferase: CKQ53_10295; HTH-type transcriptional regulator, transcriptional repressor of NAD biosynthesis genes: CKQ53_07310.
Deamino-NAD+ => NAD+. ATP + Deamino-NAD+ + Ammonia <=> AMP + Diphosphate + NAD+ (R00189, EC 6.3.1.5). Catalysed by NAD+ synthase: CKQ53_14570.
Succinate semialdehyde => Succinate. Succinate semialdehyde + NAD+ + H2O <=> Succinate + NADH + H+ (R00713, EC 1.2.1.16). Catalysed by succinate-semialdehyde dehydrogenase / glutarate-semialdehyde dehydrogenase: gabD (CKQ53_13470).
Succinate semialdehyde => Succinate. Succinate semialdehyde + NADP+ + H2O <=> Succinate + NADPH + H+ (R00714, EC 1.2.1.16, 1.2.1.79). Catalysed by succinate-semialdehyde dehydrogenase / glutarate-semialdehyde dehydrogenase: gabD.
Nicotinate D-ribonucleotide <=> Nicotinate. Nicotinate D-ribonucleotide + Diphosphate + ADP + Orthophosphate <=> Nicotinate + 5-Phospho-alpha-D-ribose 1-diphosphate + ATP + H2O + H+ (R01724, EC 6.3.4.21). Catalysed by nicotinate phosphoribosyltransferase: pncB (CKQ53_12385).
Nicotinate D-ribonucleotide => Nicotinate D-ribonucleoside. Nicotinate D-ribonucleotide + H2O <=> Nicotinate D-ribonucleoside + Orthophosphate (R03346, EC 3.1.3.5). Catalysed by 5'-nucleotidase / UDP-sugar diphosphatase: ushA (CKQ53_09890).
Nicotinate D-ribonucleoside <=> Nicotinate. Nicotinate D-ribonucleoside + Orthophosphate <=> Nicotinate + alpha-D-Ribose 1-phosphate + H+ (R02295, EC 2.4.2.1). Catalysed by purine-nucleoside phosphorylase: CKQ53_11660; purine-nucleoside phosphorylase: deoD (CKQ53_08015).
Deamino-NAD+ => Nicotinate D-ribonucleotide. Deamino-NAD+ + H2O <=> AMP + Nicotinate D-ribonucleotide (R03004, EC 3.6.1.22, 3.6.1.9). Catalysed by NAD+ diphosphatase: nudC (CKQ53_06255); nucleoside triphosphate diphosphatase: CKQ53_01830.
Nicotinamide => Nicotinate. Nicotinamide + H2O <=> Nicotinate + Ammonia (R01268, EC 3.5.1.19). Catalysed by nicotinamidase/pyrazinamidase: CKQ53_14300.
NAD+ => Nicotinamide D-ribonucleotide. NAD+ + H2O <=> AMP + Nicotinamide D-ribonucleotide (R00103, EC 3.6.1.22, 3.6.1.9). Catalysed by NAD+ diphosphatase: nudC; nucleoside triphosphate diphosphatase: CKQ53_01830.
Nicotinamide D-ribonucleotide <=> NAD+. ATP + Nicotinamide D-ribonucleotide <=> Diphosphate + NAD+ (R00137, EC 2.7.7.1, 2.7.7.18). Catalysed by nicotinate-nucleotide adenylyltransferase: CKQ53_10295; HTH-type transcriptional regulator, transcriptional repressor of NAD biosynthesis genes: CKQ53_07310.
NAD+ => Nicotinamide. NAD+ + Histone N6-acetyl-L-lysine + H2O <=> Nicotinamide + Histone-L-lysine + O-Acetyl-ADP-ribose + H+ (R10633, EC 2.3.1.286). Catalysed by NAD-dependent protein deacetylase/lipoamidase: CKQ53_12335.
NAD+ => Nicotinamide. NAD+ + Protein N6-acetyl-L-lysine + H2O <=> Nicotinamide + Protein lysine + O-Acetyl-ADP-ribose + H+ (R10634, EC 2.3.1.286). Catalysed by NAD-dependent protein deacetylase/lipoamidase: CKQ53_12335.
NAD+ <=> NADP+. NADPH + NAD+ + H+ <=> NADP+ + NADH + H+ (R13176, EC 7.1.1.1). Catalysed by proton-translocating NAD(P)+ transhydrogenase subunit alpha: pntA (CKQ53_13900); proton-translocating NAD(P)+ transhydrogenase subunit beta: CKQ53_13895.
Nicotinamide D-ribonucleotide => Nicotinate D-ribonucleotide. Nicotinamide D-ribonucleotide + H2O <=> Nicotinate D-ribonucleotide + Ammonia (R02322, EC 3.5.1.42). Catalysed by nicotinamide-nucleotide amidase: CKQ53_01150.
Nicotinamide D-ribonucleotide => Nicotinamide-beta-riboside. Nicotinamide D-ribonucleotide + H2O <=> Nicotinamide-beta-riboside + Orthophosphate (R02323, EC 3.1.3.5). Catalysed by 5'-nucleotidase / UDP-sugar diphosphatase: ushA.
Nicotinamide-beta-riboside <=> Nicotinamide. Nicotinamide-beta-riboside + Orthophosphate <=> Nicotinamide + alpha-D-Ribose 1-phosphate (R02294, EC 2.4.2.1). Catalysed by purine-nucleoside phosphorylase: CKQ53_11660; purine-nucleoside phosphorylase: deoD.
Nicotinamide-beta-riboside => Nicotinamide D-ribonucleotide. ATP + Nicotinamide-beta-riboside <=> ADP + Nicotinamide D-ribonucleotide (R02324, EC 2.7.1.22). Catalysed by HTH-type transcriptional regulator, transcriptional repressor of NAD biosynthesis genes: CKQ53_07310.
